L-serine biosynthesis in Mycobacterium stomatepiae

Class: Amino-acid biosynthesis. Proteins placed by automatic annotation (unreviewed entries).

Sub-pathway: L-serine from 3-phospho-D-glycerate
Step 1 of 3: phosphoglycerate dehydrogenase (EC 1.1.1.95); 2-oxoglutarate reductase (EC 1.1.1.399). Genes: serA_1 (MSTO_18930, A0A7I7Q5V1)
  (2R)-3-phosphoglycerate + NAD(+) = 3-phosphooxypyruvate + NADH + H(+) [RHEA:12641]
  (R)-2-hydroxyglutarate + NAD(+) = 2-oxoglutarate + NADH + H(+) [RHEA:49612]
Step 2 of 3: phosphoserine transaminase (EC 2.6.1.52). Genes: serC (MSTO_48690, A0A7I7QE90)
  O-phospho-L-serine + 2-oxoglutarate = 3-phosphooxypyruvate + L-glutamate [RHEA:14329]
  4-(phosphooxy)-L-threonine + 2-oxoglutarate = (R)-3-hydroxy-2-oxo-4-phosphooxybutanoate + L-glutamate [RHEA:16573]
Step 3 of 3: phosphoserine phosphatase (EC 3.1.3.3). Genes: serB2 (MSTO_19530, A0A7I7Q603)
  O-phospho-L-serine + H2O = L-serine + phosphate [RHEA:21208]
  O-phospho-D-serine + H2O = D-serine + phosphate [RHEA:24873]
